IMP biosynthesis via de novo pathway in Pelecanus crispus

Class: Purine metabolism. Proteins placed by automatic annotation (unreviewed entries).

Sub-pathway: 5-amino-1-(5-phospho-D-ribosyl)imidazole from N(2)-formyl-N(1)-(5-phospho-D-ribosyl)glycinamide
Step 2 of 2: phosphoribosylformylglycinamidine cyclo-ligase (EC 6.3.3.1); phosphoribosylamine--glycine ligase (EC 6.3.4.13); phosphoribosylglycinamide formyltransferase 1 (EC 2.1.2.2). Genes: N334_08558 (A0A091SGH0), N334_08560 (A0A091SH80)
  2-formamido-N(1)-(5-O-phospho-beta-D-ribosyl)acetamidine + ATP = 5-amino-1-(5-phospho-beta-D-ribosyl)imidazole + ADP + phosphate + H(+) [RHEA:23032]
  5-phospho-beta-D-ribosylamine + glycine + ATP = N(1)-(5-phospho-beta-D-ribosyl)glycinamide + ADP + phosphate + H(+) [RHEA:17453]
  N(1)-(5-phospho-beta-D-ribosyl)glycinamide + (6R)-10-formyltetrahydrofolate = N(2)-formyl-N(1)-(5-phospho-beta-D-ribosyl)glycinamide + (6S)-5,6,7,8-tetrahydrofolate + H(+) [RHEA:15053]

Sub-pathway: N(1)-(5-phospho-D-ribosyl)glycinamide from 5-phospho-alpha-D-ribose 1-diphosphate
Step 1 of 2: amidophosphoribosyltransferase (EC 2.4.2.14). Genes: N334_12072 (A0A091T3V3)
  5-phospho-beta-D-ribosylamine + L-glutamate + diphosphate = 5-phospho-alpha-D-ribose 1-diphosphate + L-glutamine + H2O [RHEA:14905]
